A KEGG organism pathway
Organism: Drosophila willistoni (Eukaryotes > Animals > Insects > Diptera)
Genes are placed on KEGG's reference pathway by orthology. The organism may not use every step.

Reactions:
- Dolichyl phosphate D-mannose + [Protein]-L-serine => (Man)1 (Ser/Thr)1. Dolichyl phosphate D-mannose + [Protein]-L-serine <=> Dolichyl phosphate + G13027 (R07620, EC 2.4.1.109). Catalysed by dolichyl-phosphate-mannose-protein mannosyltransferase: rt (6638974), twisted (6641457).
- (GalNAc)1 (GlcNAc)1 (Man)1 (Rib-ol)1 (P)2 (Ser/Thr)1 => (GalNAc)1 (GlcNAc)1 (Man)1 (Rib-ol)2 (P)3 (Ser/Thr)1. G13093 + CDP-ribitol <=> G13094 + CMP (R12295, EC 2.7.8.-). Catalysed by fukutin-related protein: 6652400.
- (GalNAc)1 (GlcNAc)1 (Man)1 (Rib-ol)2 (Xyl)1 (P)3 (Ser/Thr)1 => (GalNAc)1 (GlcA)1 (GlcNAc)1 (Man)1 (Rib-ol)2 (Xyl)1 (P)3 (Ser/Thr)1. G13095 + UDP-D-glucuronate <=> G13096 + UDP (R12296, EC 2.4.1.-). Catalysed by beta-1,4-glucuronyltransferase 1: 111518558, 6640459.

The pathway described above: Mannose type O-glycan biosynthesis - Drosophila willistoni
KEGG pathway dwi00515
Class: Metabolism > Glycan biosynthesis and metabolism
